Organism: Paraconexibacter antarcticus 02-257, genome GCF_024220175.1 (Actinomycetota); 5 of 12 orthologous groups of one pathway present.

- CpaB, Flp/Tad pilus assembly protein CpaB/RcpC (COG3745): NBH00_RS06705 (WP_254572575.1, 234 aa), NBH00_RS17670 (WP_254569915.1, 235 aa)
- CpaE, Flp/Tad pilus assembly ATPase CpaE/TadZ, contains N-terminal REC/TadZ_N domain (COG4963): NBH00_RS06700 (WP_254572574.1, 375 aa)
- CpaF, Flp/Tad pilus assembly ATPase CpaF/TadA (COG4962): NBH00_RS06695 (WP_254572573.1, 451 aa), NBH00_RS17655 (WP_254569912.1, 403 aa)
- TadB, Flp/Tad pilus assembly platform protein TadB (COG4965): NBH00_RS06685 (WP_254572571.1, 296 aa), NBH00_RS06690 (WP_254572572.1, 625 aa), NBH00_RS17645 (WP_254569910.1, 304 aa), NBH00_RS17650 (WP_254569911.1, 285 aa)
- TadE, Flp/Tad pilus assembly protein TadE/TadG (TadG includes C-terminal von Willebrand factor A (vWFA) domain) (COG4961): NBH00_RS06715 (WP_254572577.1, 159 aa)
Not found in this genome: CpaA (COG4960), CpaC (COG4964), Flp (COG3847), RcpB (COG6008), TadC (COG2064), TadD (COG5010), TadF (COG6007)

Pathway or system: Flp/Tad pili.
